A KEGG organism pathway
Organism: Oxyura jamaicensis (ruddy duck) (Eukaryotes > Animals > Birds > Anseriformes)
Projected from a reference pathway through KEGG orthologs, so not all of it need apply to this organism.
Only part of this genome's gene assignments is listed here.

## Interactions and regulation (reference wiring, genes placed by orthology)
* Key: -> activation, -| inhibition, => induced expression, =| repressed expression, --- binding, -+- dissociation, ..> indirect effect, -/- lost interaction, ... state change.
* DNASE2B -| DNA (indirect effect)
* DNA -> RIGI (indirect effect)
* SAMHD1 -| DNA (indirect effect)
* ADAR -| DNA (indirect effect)
* NFKB1 => IL6
* CHUK/IKBKB phosphorylates NFKBIA
* NFKBIA -+- NFKB1
* NFKB1 => 118176313 [CCL5]
* CASP8/118170095 [CASP8] -> CASP3/CASP7

## Genes
* DNASE2B (118170931): deoxyribonuclease II [K01158; EC 3.1.22.1]
* CASP3 (118165640): caspase 3 [K02187; EC 3.4.22.56]
* FADD (118168508): FAS-associated death domain protein [K02373]
* NFKB1 (118167101): nuclear factor NF-kappa-B p105 subunit [K02580]
* POLR2L (118167652): DNA-directed RNA polymerases I, II, and III subunit RPABC5 [K03007]
* POLR2K (118162904): DNA-directed RNA polymerases I, II, and III subunit RPABC4 [K03009]
* POLR2E (118179059): DNA-directed RNA polymerases I, II, and III subunit RPABC1 [K03013]
* POLR2F (118174272): DNA-directed RNA polymerases I, II, and III subunit RPABC2 [K03014]
* POLR3K (118174560): DNA-directed RNA polymerase III subunit RPC11 [K03019]
* POLR1D (118165742): DNA-directed RNA polymerases I and III subunit RPAC2 [K03020]
* POLR3B (118175025): DNA-directed RNA polymerase III subunit RPC2 [K03021; EC 2.7.7.6]
* POLR3F (118165168): DNA-directed RNA polymerase III subunit RPC6 [K03025]
* POLR1C (118164229): DNA-directed RNA polymerases I and III subunit RPAC1 [K03027]
* CASP7 (118169288): caspase 7 [K04397; EC 3.4.22.60]
* CASP8 (118170094): caspase 8 [K04398; EC 3.4.22.61]
* 118170095: caspase 8 [K04398; EC 3.4.22.61]
* CHUK (118168984): inhibitor of nuclear factor kappa-B kinase subunit alpha [K04467; EC 2.7.11.10]
* 118160017: interleukin 1 beta [K04519]
* NFKBIA (118168341): NF-kappa-B inhibitor alpha [K04734]
* IL6 (118163291): interleukin 6 [K05405]
* TBK1 (118173182): TANK-binding kinase 1 [K05410; EC 2.7.11.10]
* IL18 (118178011): interleukin 18 [K05482]
* IKBKB (118177533): inhibitor of nuclear factor kappa-B kinase subunit beta [K07209; EC 2.7.11.10]
* MLKL (118172800): mixed lineage kinase domain-like [K08849; EC 2.7.11.1]
* 118176313: C-C motif chemokine 5 [K12499]
* RIGI (118155890): ATP-dependent RNA helicase DDX58 [K12646; EC 5.6.2.6]
* ADAR (118178220): double-stranded RNA-specific adenosine deaminase [K12968; EC 3.5.4.37]
* POLR3E (118174496): DNA-directed RNA polymerase III subunit RPC5 [K14721]
* G3BP1 (118173746): Ras GTPase-activating protein-binding protein 1 [K17265; EC 5.6.2.5, 5.6.2.3]
* SAMHD1 (118176739): deoxynucleoside triphosphate triphosphohydrolase SAMHD1 [K22544; EC 3.1.5.-]

This pathway is Cytosolic DNA-sensing pathway - Oxyura jamaicensis (ruddy duck).
KEGG pathway oja04623
Class: Organismal Systems > Immune system

Specific families of pattern recognition receptors are responsible for detecting foreign DNA from invading microbes or host cells and generating innate immune responses. DAI is the first identified sensor of cytosolic DNA which activates the IRF and NF-{kappa}B transcription factors, leading to production of type I interferon and other cytokines. The second type of cytoplasmic DNA sensor is AIM2. Upon sensing DNA, AIM2 triggers the assembly of the inflammasome, culminating in interleukin maturation. In addition to these receptors, there is a mechanism to sense foreign DNA, with the host RNA polymerase III converting the DNA into RNA for recognition by the RNA sensor RIG-I. These pathways provide various means to alert the cell.
